XMP biosynthesis via de novo pathway in Pontibacter burrus

Class: Purine metabolism. Proteins placed by automatic annotation (unreviewed entries).

Sub-pathway: XMP from IMP
Step 1 of 1: IMP dehydrogenase (EC 1.1.1.205). Genes: guaB (GXP69_17545, A0A6B3LX38)
  IMP + NAD(+) + H2O = XMP + NADH + H(+) [RHEA:11708]
